Riboflavin metabolism - Proteus appendicitidis
KEGG pathway papp00740
Organism: Proteus appendicitidis (Prokaryotes > Bacteria > Enterobacteria > Proteus)
Genes are placed on KEGG's reference pathway by orthology. The organism may not use every step.
Only part of this genome's gene assignments is listed here.
Class: Metabolism > Metabolism of cofactors and vitamins

[Riboflavin biosynthesis, plants and bacteria, GTP => riboflavin/FMN/FAD (module M00125, complete in this genome)]
1) GTP => 2,5-Diamino-6-(5-phospho-D-ribosylamino)pyrimidin-4(3H)-one. GTP + 4 H2O <=> Formate + 2,5-Diamino-6-(5-phospho-D-ribosylamino)pyrimidin-4(3H)-one + 2 Orthophosphate (R00425, EC 3.5.4.25). Catalysed by GTP cyclohydrolase II: ribA (QQS39_08625).
2) 2,5-Diamino-6-(5-phospho-D-ribosylamino)pyrimidin-4(3H)-one => 5-Amino-6-(5'-phosphoribosylamino)uracil. 2,5-Diamino-6-(5-phospho-D-ribosylamino)pyrimidin-4(3H)-one + H2O <=> 5-Amino-6-(5'-phosphoribosylamino)uracil + Ammonia (R03459, EC 3.5.4.26). Catalysed by diaminohydroxyphosphoribosylaminopyrimidine deaminase / 5-amino-6-(5-phosphoribosylamino)uracil reductase: ribD (QQS39_03565).
3) 5-Amino-6-(5'-phosphoribosylamino)uracil => 5-Amino-6-(5'-phospho-D-ribitylamino)uracil. 5-Amino-6-(5'-phospho-D-ribitylamino)uracil + NADP+ <=> 5-Amino-6-(5'-phosphoribosylamino)uracil + NADPH + H+ (R03458, EC 1.1.1.193). Catalysed by diaminohydroxyphosphoribosylaminopyrimidine deaminase / 5-amino-6-(5-phosphoribosylamino)uracil reductase: ribD.
4) 5-Amino-6-(5'-phospho-D-ribitylamino)uracil => 5-Amino-6-(1-D-ribitylamino)uracil. 5-Amino-6-(5'-phospho-D-ribitylamino)uracil + H2O <=> 5-Amino-6-(1-D-ribitylamino)uracil + Orthophosphate (R07280, EC 3.1.3.104). Catalysed by FMN hydrolase / 5-amino-6-(5-phospho-D-ribitylamino)uracil phosphatase: yigB (QQS39_01285).
5) New starting compound: D-Ribulose 5-phosphate => L-3,4-Dihydroxybutan-2-one 4-phosphate. D-Ribulose 5-phosphate <=> L-3,4-Dihydroxybutan-2-one 4-phosphate + Formate (R07281, EC 4.1.99.12). Catalysed by 3,4-dihydroxy 2-butanone 4-phosphate synthase: ribB (QQS39_15455).
6) 5-Amino-6-(1-D-ribitylamino)uracil + L-3,4-Dihydroxybutan-2-one 4-phosphate => 6,7-Dimethyl-8-(D-ribityl)lumazine. 5-Amino-6-(1-D-ribitylamino)uracil + L-3,4-Dihydroxybutan-2-one 4-phosphate <=> 6,7-Dimethyl-8-(D-ribityl)lumazine + 2 H2O + Orthophosphate (R04457, EC 2.5.1.78). Catalysed by 6,7-dimethyl-8-ribityllumazine synthase: ribE (QQS39_03570).
7) 6,7-Dimethyl-8-(D-ribityl)lumazine => Riboflavin. Reaction R00066.
8) Riboflavin => FMN. Reaction R00549.
9) FMN => FAD. Reaction R00161.

[Further reactions]
- FMN => Riboflavin. FMN + H2O <=> Riboflavin + Orthophosphate (R00548, EC 3.1.3.102, 3.1.3.2). Catalysed by acid phosphatase (class B): aphA (QQS39_06385); FMN hydrolase / 5-amino-6-(5-phospho-D-ribitylamino)uracil phosphatase: yigB.
- Riboflavin => Reduced riboflavin. Reduced riboflavin + NADP+ <=> Riboflavin + NADPH + H+ (R05707, EC 1.5.1.41). Catalysed by NAD(P)H-flavin reductase: fre (QQS39_02215).
- FMN => Reduced FMN. Reduced FMN + NAD+ <=> FMN + NADH + H+ (R05705, EC 1.5.1.36, 1.5.1.41). Catalysed by flavin reductase (NADH): hpaC (QQS39_04365); NAD(P)H-flavin reductase: fre.
- Riboflavin => Reduced riboflavin. Reduced riboflavin + NAD+ <=> Riboflavin + NADH + H+ (R09750, EC 1.5.1.36, 1.5.1.41). Catalysed by flavin reductase (NADH): hpaC; NAD(P)H-flavin reductase: fre.
- FAD => FADH2. FADH2 + NAD+ <=> FAD + NADH + H+ (R09748, EC 1.5.1.36). Catalysed by flavin reductase (NADH): hpaC.
- Dimethylallyl diphosphate => Dimethylallyl phosphate. Dimethylallyl diphosphate + H2O <=> Dimethylallyl phosphate + Orthophosphate (R12896, EC 3.6.1.-). Catalysed by ADP-ribose diphosphatase: nudF (QQS39_15420); phosphatase NudJ: QQS39_07110.

[Modules complete in this genome]
- Riboflavin biosynthesis, plants and bacteria, GTP => riboflavin/FMN/FAD (M00125)
